Arginine and proline metabolism in Aliivibrio sp.
Subsystem of Aliivibrio_sp__A2_bc49__testmultiplegenomes_RAST_fbamodel_SEED_model (TheMEMOLab/SalmonMicrobialGenomeAtlas_SMGA), a genome-scale metabolic model of Aliivibrio sp.. It holds 26 reactions and 30 genes.
The model file names no subsystems; reactions are grouped by the subsystem or pathway that their identifiers have in BiGG, VMH, KEGG or MetaCyc, so a group may be only a fragment of its pathway.

1. Creatinine iminohydrolase, EC 3.5.4.1, 3.5.4.21
   H2O + H+ + Creatinine <-> NH3 + N-Methylhydantoin  (cytosol_0)
   Genes: Aliivibrio_sp._A2_bc49__testmultiplegenomes.RAST.CDS.1870

2. L-Arginine iminohydrolase, EC 3.5.3.6
   H2O + L-Arginine -> NH3 + Citrulline  (cytosol_0)
   Genes: Aliivibrio_sp._A2_bc49__testmultiplegenomes.RAST.CDS.2010

3. N-acetyl-L-citrulline amidohydrolase, EC 3.5.1.16
   H2O + N-Acetyl-L-citrulline <-> Acetate + Citrulline  (cytosol_0)
   Genes: Aliivibrio_sp._A2_bc49__testmultiplegenomes.RAST.CDS.2690

4. N2-Acetyl-L-ornithine amidohydrolase, EC 3.5.1.14, 3.5.1.16
   H2O + N-Acetylornithine <-> Acetate + Ornithine  (cytosol_0)
   Genes: Aliivibrio_sp._A2_bc49__testmultiplegenomes.RAST.CDS.2690

5. Carbamoyl-phosphate:L-ornithine carbamoyltransferase, EC 2.1.3.3
   Ornithine + Carbamoylphosphate -> Phosphate + H+ + Citrulline  (cytosol_0)
   Genes: Aliivibrio_sp._A2_bc49__testmultiplegenomes.RAST.CDS.2011

6. Proline dehydrogenase, EC 1.5.99.8
   FAD + L-Proline <-> FADH2 + 1-Pyrroline-5-carboxylate  (cytosol_0)
   Genes: Aliivibrio_sp._A2_bc49__testmultiplegenomes.RAST.CDS.3773 or Aliivibrio_sp._A2_bc49__testmultiplegenomes.RAST.CDS.3772

7. L-Proline:NADP+ 5-oxidoreductase, EC 1.5.1.2
   NADP + L-Proline <-> NADPH + 2 H+ + 1-Pyrroline-5-carboxylate  (cytosol_0)
   Genes: Aliivibrio_sp._A2_bc49__testmultiplegenomes.RAST.CDS.1989

8. L-Proline:NAD+ 5-oxidoreductase, EC 1.5.1.2
   NAD + L-Proline <-> NADH + 2 H+ + 1-Pyrroline-5-carboxylate  (cytosol_0)
   Genes: Aliivibrio_sp._A2_bc49__testmultiplegenomes.RAST.CDS.1989

9. L arginine carboxy lyase agmatine forming, EC 4.1.1.19
   L-Arginine + H+ -> CO2 + Agmatine  (cytosol_0)
   Genes: Aliivibrio_sp._A2_bc49__testmultiplegenomes.RAST.CDS.3782

10. Agmatine amidinohydrolase, EC 3.5.3.11
   H2O + Agmatine -> Urea + Putrescine  (cytosol_0)
   Genes: Aliivibrio_sp._A2_bc49__testmultiplegenomes.RAST.CDS.3781

11. carboxyspermidine NADP plus oxidoreductase, EC 1.5.1.-, 1.5.1.43
   NADPH + H+ + Putrescine + L-Aspartate4-semialdehyde <-> H2O + NADP + (2S)-2-amino-5-[(3-aminopropyl)amino]pentanoate  (cytosol_0)
   Genes: Aliivibrio_sp._A2_bc49__testmultiplegenomes.RAST.CDS.648

12. carboxyspermidine carboxy-lyase (spermidine-forming), EC 4.1.1.-, 4.1.1.96
   H+ + (2S)-2-amino-5-[(3-aminopropyl)amino]pentanoate -> CO2 + Spermidine  (cytosol_0)
   Genes: Aliivibrio_sp._A2_bc49__testmultiplegenomes.RAST.CDS.649

13. succinyl-CoA:L-arginine N2-succinyltransferase, EC 2.3.1.109
   L-Arginine + Succinyl-CoA -> CoA + H+ + N2-Succinyl-L-arginine  (cytosol_0)
   Genes: Aliivibrio_sp._A2_bc49__testmultiplegenomes.RAST.CDS.2714

14. N2-succinyl-L-arginine iminohydrolase (decarboxylating), EC 2.6.1.69, 3.5.3.23
   2 H2O + 2 H+ + N2-Succinyl-L-arginine -> CO2 + 2 NH3 + N2-Succinyl-L-ornithine  (cytosol_0)
   Genes: Aliivibrio_sp._A2_bc49__testmultiplegenomes.RAST.CDS.3807

15. N2-succinyl-L-ornithine:2-oxoglutarate 5-aminotransferase, EC 2.6.1.13, 2.6.1.81
   2-Oxoglutarate + N2-Succinyl-L-ornithine <-> L-Glutamate + N-Succinyl-L-glutamate 5-semialdehyde  (cytosol_0)
   Genes: Aliivibrio_sp._A2_bc49__testmultiplegenomes.RAST.CDS.2713

16. ATP:L-glutamate 5-phosphotransferase, EC 2.7.2.11
   ATP + L-Glutamate -> ADP + L-Glutamyl 5-phosphate  (cytosol_0)
   Genes: Aliivibrio_sp._A2_bc49__testmultiplegenomes.RAST.CDS.1641

17. L glutamate 5 semialdehyde NADP plus 5 oxidoreductase phosphorylating, EC 1.2.1.41
   NADPH + H+ + L-Glutamyl 5-phosphate -> NADP + Phosphate + L-Glutamate5-semialdehyde  (cytosol_0)
   Genes: Aliivibrio_sp._A2_bc49__testmultiplegenomes.RAST.CDS.1640

18. L-glutamate 5-semialdehyde dehydratase (spontaneous)
   L-Glutamate5-semialdehyde -> H2O + H+ + 1-Pyrroline-5-carboxylate  (cytosol_0)
   Genes: unknown gene

19. L-Glutamate 5-semialdehyde:NAD+ oxidoreductase, EC 1.2.1.88, 1.5.1.12
   H2O + NAD + L-Glutamate5-semialdehyde -> NADH + L-Glutamate + 2 H+  (cytosol_0)
   Genes: Aliivibrio_sp._A2_bc49__testmultiplegenomes.RAST.CDS.3772 or Aliivibrio_sp._A2_bc49__testmultiplegenomes.RAST.CDS.3773

20. Acetyl-CoA:L-glutamate N-acetyltransferase, EC 2.3.1.1
   Acetyl-CoA + L-Glutamate -> CoA + H+ + N-Acetyl-L-glutamate  (cytosol_0)
   Genes: (Aliivibrio_sp._A2_bc49__testmultiplegenomes.RAST.CDS.1815 or Aliivibrio_sp._A2_bc49__testmultiplegenomes.RAST.CDS.2694 or Aliivibrio_sp._A2_bc49__testmultiplegenomes.RAST.CDS.981) or (Aliivibrio_sp._A2_bc49__testmultiplegenomes.RAST.CDS.969 or Aliivibrio_sp._A2_bc49__testmultiplegenomes.RAST.CDS.912 or Aliivibrio_sp._A2_bc49__testmultiplegenomes.RAST.CDS.1291 or Aliivibrio_sp._A2_bc49__testmultiplegenomes.RAST.CDS.3363 or Aliivibrio_sp._A2_bc49__testmultiplegenomes.RAST.CDS.967 or Aliivibrio_sp._A2_bc49__testmultiplegenomes.RAST.CDS.3383)

21. ATP:N-acetyl-L-glutamate 5-phosphotransferase, EC 2.7.2.8
   ATP + N-Acetyl-L-glutamate <-> ADP + n-acetylglutamyl-phosphate  (cytosol_0)
   Genes: Aliivibrio_sp._A2_bc49__testmultiplegenomes.RAST.CDS.2692

22. N acetyl L glutamate 5 semialdehyde NADP plus 5 oxidoreductase phosphrylating, EC 1.2.1.38
   NADPH + H+ + n-acetylglutamyl-phosphate -> NADP + Phosphate + 2-Acetamido-5-oxopentanoate  (cytosol_0)
   Genes: Aliivibrio_sp._A2_bc49__testmultiplegenomes.RAST.CDS.2691

23. N-succinyl-L-glutamate amidohydrolase, EC 3.5.1.96
   H2O + N-Succinyl-L-glutamate <-> L-Glutamate + Succinate  (cytosol_0)
   Genes: Aliivibrio_sp._A2_bc49__testmultiplegenomes.RAST.CDS.1111

24. N-succinyl-L-glutamate 5-semialdehyde:NAD+ oxidoreductase, EC 1.2.1.-, 1.2.1.71
   H2O + NAD + N-Succinyl-L-glutamate 5-semialdehyde -> NADH + 2 H+ + N-Succinyl-L-glutamate  (cytosol_0)
   Genes: Aliivibrio_sp._A2_bc49__testmultiplegenomes.RAST.CDS.2715

25. 4-Aminobutyraldehyde:NAD+ oxidoreductase, EC 1.2.1.3
   H2O + NADP + 4-Aminobutanal -> NADPH + 2 H+ + GABA  (cytosol_0)
   Genes: Aliivibrio_sp._A2_bc49__testmultiplegenomes.RAST.CDS.592

26. 4-aminobutanal:NAD+ 1-oxidoreductase, EC 1.2.1.-, 1.2.1.19, 1.2.1.3
   H2O + NAD + 4-Aminobutanal -> NADH + 2 H+ + GABA  (cytosol_0)
   Genes: Aliivibrio_sp._A2_bc49__testmultiplegenomes.RAST.CDS.592

Genes: Aliivibrio_sp._A2_bc49__testmultiplegenomes.RAST.CDS.2713, Aliivibrio_sp._A2_bc49__testmultiplegenomes.RAST.CDS.1641, Aliivibrio_sp._A2_bc49__testmultiplegenomes.RAST.CDS.1815, Aliivibrio_sp._A2_bc49__testmultiplegenomes.RAST.CDS.2694, Aliivibrio_sp._A2_bc49__testmultiplegenomes.RAST.CDS.981, Aliivibrio_sp._A2_bc49__testmultiplegenomes.RAST.CDS.969, Aliivibrio_sp._A2_bc49__testmultiplegenomes.RAST.CDS.912, Aliivibrio_sp._A2_bc49__testmultiplegenomes.RAST.CDS.1291, Aliivibrio_sp._A2_bc49__testmultiplegenomes.RAST.CDS.3363, Aliivibrio_sp._A2_bc49__testmultiplegenomes.RAST.CDS.967, Aliivibrio_sp._A2_bc49__testmultiplegenomes.RAST.CDS.3383, Aliivibrio_sp._A2_bc49__testmultiplegenomes.RAST.CDS.1870, Aliivibrio_sp._A2_bc49__testmultiplegenomes.RAST.CDS.2010, Aliivibrio_sp._A2_bc49__testmultiplegenomes.RAST.CDS.3773, Aliivibrio_sp._A2_bc49__testmultiplegenomes.RAST.CDS.3772, Aliivibrio_sp._A2_bc49__testmultiplegenomes.RAST.CDS.3782, Aliivibrio_sp._A2_bc49__testmultiplegenomes.RAST.CDS.2714, Aliivibrio_sp._A2_bc49__testmultiplegenomes.RAST.CDS.2692, Aliivibrio_sp._A2_bc49__testmultiplegenomes.RAST.CDS.1989, Aliivibrio_sp._A2_bc49__testmultiplegenomes.RAST.CDS.2715, Aliivibrio_sp._A2_bc49__testmultiplegenomes.RAST.CDS.2690, Aliivibrio_sp._A2_bc49__testmultiplegenomes.RAST.CDS.3781, Aliivibrio_sp._A2_bc49__testmultiplegenomes.RAST.CDS.1111, Aliivibrio_sp._A2_bc49__testmultiplegenomes.RAST.CDS.592, Aliivibrio_sp._A2_bc49__testmultiplegenomes.RAST.CDS.3807, Aliivibrio_sp._A2_bc49__testmultiplegenomes.RAST.CDS.1640, Aliivibrio_sp._A2_bc49__testmultiplegenomes.RAST.CDS.2691, Aliivibrio_sp._A2_bc49__testmultiplegenomes.RAST.CDS.2011, Aliivibrio_sp._A2_bc49__testmultiplegenomes.RAST.CDS.649, Aliivibrio_sp._A2_bc49__testmultiplegenomes.RAST.CDS.648